A KEGG organism pathway
Organism: Oerskovia sp. KBS0722 (Prokaryotes > Bacteria > Actinomycetota > Oerskovia)
The steps and any description are KEGG's general ones. This genome's genes are matched to them by orthology.

## Genes
FFI11_006005: acyl-CoA dehydrogenase [K00232; EC 1.3.3.6]
FFI11_002725: AMP-binding protein [K01897; EC 6.2.1.3]
FFI11_010465: AMP-binding protein [K01897; EC 6.2.1.3]
FFI11_010875: long-chain fatty acid--CoA ligase [K01897; EC 6.2.1.3]
FFI11_014690: long-chain fatty acid--CoA ligase [K01897; EC 6.2.1.3]
nudC (FFI11_009560): NAD(+) diphosphatase [K03426; EC 3.6.1.22]
FFI11_009180: NADP-dependent isocitrate dehydrogenase [K00031; EC 1.1.1.42]
FFI11_011850: catalase [K03781; EC 1.11.1.6]
FFI11_004225: superoxide dismutase [K04564; EC 1.15.1.1]
FFI11_014740: superoxide dismutase [K04564; EC 1.15.1.1]

Name of this pathway: Peroxisome - Oerskovia sp. KBS0722
KEGG pathway oek04146
Class: Cellular Processes > Transport and catabolism

Peroxisomes are essential organelles that play a key role in redox signalling and lipid homeostasis. They contribute to many crucial metabolic processes such as fatty acid oxidation, biosynthesis of ether lipids and free radical detoxification. The biogenesis of peroxisomes starts with the early peroxins PEX3, PEX16 and PEX19 and proceeds via several steps. The import of membrane proteins into peroxisomes needs PEX19 for recognition, targeting and insertion via docking at PEX3. Matrix proteins in the cytosol are recognized by peroxisomal targeting signals (PTS) and transported to the docking complex at the peroxisomal membrane. Peroxisomes' deficiencies lead to severe and often fatal inherited peroxisomal disorders (PD). PDs are usually classified in two groups. The first group is disorders of peroxisome biogenesis which include Zellweger syndrome, and the second group is single peroxisomal enzyme deficiencies.
